Gluconeogenesis in Streptomyces olivoverticillatus

Class: Carbohydrate biosynthesis. Proteins placed by automatic annotation (unreviewed entries).

Member: phosphoenolpyruvate carboxykinase (GTP) (EC 4.1.1.32). Genes: pckG (FHS39_000606, A0A7W7PI08)
  oxaloacetate + GTP = phosphoenolpyruvate + GDP + CO2 [RHEA:10388]
Member: fructose-bisphosphatase (EC 3.1.3.11). Genes: FHS39_000540 (A0A7W7LJT2)
  beta-D-fructose 1,6-bisphosphate + H2O = beta-D-fructose 6-phosphate + phosphate [RHEA:11064]
Member: glucose-6-phosphate isomerase (EC 5.3.1.9). Genes: pgi (FHS39_002026, A0A7W7PLN5)
  alpha-D-glucose 6-phosphate = beta-D-fructose 6-phosphate [RHEA:11816]
Member: triose-phosphate isomerase (EC 5.3.1.1). Genes: tpiA (FHS39_002023, A0A7W7PKA2)
  D-glyceraldehyde 3-phosphate = dihydroxyacetone phosphate [RHEA:18585]
